Organism: Spiribacter salinus M19-40, genome GCF_000319575.2 (Gammaproteobacteria); 2 of 2 orthologous groups of one pathway present.

- AceA, Isocitrate lyase (COG2224; EC 4.1.3.1): SPISAL_RS00455 (WP_016352500.1, 428 aa)
  D-threo-isocitrate = glyoxylate + succinate
- AceB, Malate synthase (COG2225; EC 2.3.3.9): SPISAL_RS05975 (WP_016353576.1, 722 aa)
  glyoxylate + acetyl-CoA + H2O = (S)-malate + CoA + H(+)

Pathway or system: TCA cycle, glyoxylate bypass.
